Pathway: Folate transport and metabolism - Polaribacter reichenbachii
KEGG pathway prn04981
Organism: Polaribacter reichenbachii (Prokaryotes > Bacteria > Bacteroidota > Polaribacter)
Projected from a reference pathway through KEGG orthologs, so not all of it need apply to this organism.
Only part of this genome's gene assignments is listed here.
Class: Organismal Systems > Digestive system

[Genes]
- BW723_08675: diacylglycerol kinase [K00287; EC 1.5.1.3]
- BW723_08825: 5-methyltetrahydrofolate--homocysteine methyltransferase [K00548; EC 2.1.1.13]
- BW723_08830: methionine synthase [K00548; EC 2.1.1.13]
- BW723_08665: thymidylate synthase [K00560; EC 2.1.1.45]
- glyA (BW723_13710): serine hydroxymethyltransferase [K00600; EC 2.1.2.1]
- BW723_02170: 5-formyltetrahydrofolate cyclo-ligase [K01934; EC 6.3.3.2]
